Methylglyoxal degradation in Tribonema minus

Class: Secondary metabolite metabolism. Proteins placed by automatic annotation (unreviewed entries).

Other members. Genes: JKP88DRAFT_337919 (A0A836C8T2)
